# Nutrient uptake > metal homeostasis > iron > regulation > iron-binding sensor (HRZ/BRUTUS)

Organism: Brassica oleracea
Source: MapMan bin assignment (PLAZA 5.0)

Genes assigned to this bin (2):
- BolC5t33474H
- BolC1t04550H

Identifier: 25.4.2.1.1
Parent bin: Nutrient uptake > metal homeostasis > iron > regulation
